Fe-Mo cofactor biosynthesis in Mobilisporobacter senegalensis

Class: Cofactor biosynthesis. Proteins placed by automatic annotation (unreviewed entries).

Other members. Genes: EDD66_10435 (A0A3N1XP61), EDD66_105151 (A0A3N1XSR5), EDD66_10434 (A0A3N1XTG1)
